Benzoate degradation in Olsenella provencensis (metagenomic species pangenome msp_0969)
Subsystem of Gut microbiome atlas model msp_0969, a genome-scale metabolic model of Olsenella provencensis (metagenomic species pangenome msp_0969). It holds 4 reactions.
The model file names no subsystems; reactions are grouped by the subsystem or pathway that their identifiers have in BiGG, VMH, KEGG or MetaCyc, so a group may be only a fragment of its pathway.

reaction | equation | compartment | EC | gene rule | PMID
rxn00963: 4-hydroxybenzoate,NADPH:oxygen oxidoreductase (1-hydroxylating, | NADPH + O2 + 2 H+ + 4-Hydroxybenzoate → H2O + NADP + CO2 + Quinol | cytosol | 1.14.13.64 | - | -
rxn01452: (S)-3-Hydroxybutanoyl-CoA:NADP+ oxidoreductase | NADPH + H+ + Acetoacetyl-CoA → NADP + (S)-3-Hydroxybutyryl-CoA | cytosol | 1.1.1.157 | - | -
rxn02169: Glutaconyl-1-CoA carboxy-lyase | H+ + Glutaconyl-1-CoA → CO2 + Crotonyl-CoA | cytosol | 4.1.1.70 | - | -
rxn02483: 4-Carboxymuconolactone carboxy-lyase | H+ + 4-Carboxymuconolactone ⇌ CO2 + 3-oxoadipate-enol-lactone | cytosol | 4.1.1.44 | - | -